Protoporphyrin-IX biosynthesis in Verticiella sediminum

Class: Porphyrin-containing compound metabolism. Proteins placed by automatic annotation (unreviewed entries).

Sub-pathway: 5-aminolevulinate from L-glutamyl-tRNA(Glu)
Step 1 of 2: glutamyl-tRNA reductase (EC 1.2.1.70). Genes: hemA (FOZ76_17680, A0A556AG73)
  (S)-4-amino-5-oxopentanoate + tRNA(Glu) + NADP(+) = L-glutamyl-tRNA(Glu) + NADPH + H(+) [RHEA:12344]
Step 2 of 2: glutamate-1-semialdehyde 2,1-aminomutase (EC 5.4.3.8). Genes: hemL (FOZ76_24790, A0A556A7J0)
  (S)-4-amino-5-oxopentanoate = 5-aminolevulinate [RHEA:14265]

Sub-pathway: coproporphyrinogen-III from 5-aminolevulinate
Step 1 of 4: porphobilinogen synthase (EC 4.2.1.24). Genes: hemB (FOZ76_12780, A0A556AMS6)
  2 5-aminolevulinate = porphobilinogen + 2 H2O + H(+) [RHEA:24064]
Step 2 of 4: hydroxymethylbilane synthase (EC 2.5.1.61). Genes: hemC (FOZ76_20980, A0A556ABQ4)
  4 porphobilinogen + H2O = hydroxymethylbilane + 4 NH4(+) [RHEA:13185]
Step 4 of 4: uroporphyrinogen decarboxylase (EC 4.1.1.37). Genes: hemE (FOZ76_02120, A0A556B084)
  uroporphyrinogen III + 4 H(+) = coproporphyrinogen III + 4 CO2 [RHEA:19865]

Sub-pathway: protoporphyrinogen-IX from coproporphyrinogen-III (O2 route)
Step 1 of 1: coproporphyrinogen oxidase (EC 1.3.3.3). Genes: hemF (FOZ76_03065, A0A556AZK0)
  coproporphyrinogen III + O2 + 2 H(+) = protoporphyrinogen IX + 2 CO2 + 2 H2O [RHEA:18257]

Sub-pathway: protoporphyrin-IX from protoporphyrinogen-IX
Step 1 of 1. Genes: FOZ76_25205 (A0A556A8F1), FOZ76_19985 (A0A556AB58)
  protoporphyrinogen IX + 3 A = protoporphyrin IX + 3 AH2 [RHEA:62000]
